Novobiocin biosynthesis - Moraxella sp. FZFQ2102
KEGG pathway mora00401
Organism: Moraxella sp. FZFQ2102 (Prokaryotes > Bacteria > other Gammaproteobacteria > Moraxella)
Genes are placed on KEGG's reference pathway by orthology. The organism may not use every step.
Class: Metabolism > Biosynthesis of other secondary metabolites

## Reactions
  L-Tyrosine <=> 3-(4-Hydroxyphenyl)pyruvate. L-Tyrosine + 2-Oxoglutarate <=> 3-(4-Hydroxyphenyl)pyruvate + L-Glutamate (R00734, EC 2.6.1.57, 2.6.1.9). Catalysed by histidinol-phosphate aminotransferase: hisC (NGM44_04425); aromatic-amino-acid transaminase: NGM44_05335.
  Prephenate => 3-(4-Hydroxyphenyl)pyruvate. Prephenate + NAD+ <=> 3-(4-Hydroxyphenyl)pyruvate + CO2 + NADH + H+ (R01728, EC 1.3.1.12). Catalysed by cyclohexadieny/prephenate dehydrogenase / 3-phosphoshikimate 1-carboxyvinyltransferase: NGM44_00345.
